# Teichoic acid biosynthesis - Butyricimonas faecihominis
KEGG pathway bfh00552
Organism: Butyricimonas faecihominis (Prokaryotes > Bacteria > Bacteroidota > Butyricimonas)
Derived from the reference map by orthology, which does not show that the pathway is active here.
Class: Metabolism > Glycan biosynthesis and metabolism

## Reactions
- di-trans,poly-cis-Undecaprenyl diphosphate => di-trans,poly-cis-Undecaprenyl phosphate. di-trans,poly-cis-Undecaprenyl diphosphate + H2O <=> di-trans,poly-cis-Undecaprenyl phosphate + Orthophosphate (R05627, EC 3.6.1.27). Catalysed by undecaprenyl-diphosphatase: F1611_13890; undecaprenyl-diphosphatase: F1611_04495.
